# Cholesterol metabolism - Arvicanthis niloticus (African grass rat)
KEGG pathway anu04979
Organism: Arvicanthis niloticus (African grass rat) (Eukaryotes > Animals > Mammals > Rodents)
Derived from the reference map by orthology, which does not show that the pathway is active here.
Class: Organismal Systems > Digestive system

Cholesterol is an essential component of mammalian cell membranes as well as a precursor of bile acids, vitamin D and steroid hormones. Cholesterol homeostasis in humans is regulated by well-balanced mechanisms of intestinal uptake, endogenous synthesis, transport in lipoprotein particles, and biliary excretion. Its abnormal metabolism can lead to increased risk for various endocrine disorders and cardiovascular diseases.

## Interactions and regulation (reference wiring, genes placed by orthology)
* Key: -> activation, -| inhibition, => induced expression, =| repressed expression, --- binding, -+- dissociation, ..> indirect effect, -/- lost interaction, ... state change.
* Apoc2 -> Lpl
* Abca1 --- Apoa1
* Apoa1 -> Lcat
* Apoc1 -> Lcat
* Apoh -> Lpl
* Angptl8 -> Angptl3/Angptl4
* Angptl3/Angptl4 -| Lpl
* Apoa1 --- Abca1
* Apob --- Sort1; Ldlr
* Pcsk9 -| Ldlr (binding/association)
* Ldlrap1 --- Ldlr
* Apoe --- Lrp1/Lrp2
* Lrpap1 -| Lrp1/Lrp2
* Mylip ubiquitinates Ldlr
* Stard3 --- Vapa/Vapb
* Npc1 --- Osbpl5
* Stard3 --- Vdac1 group (Vdac1, Vdac2, Vdac3, 117717634 [VDAC1])
* Vdac1 group --- Tspo
* Tspo --- Vdac1 group
* Vdac1 group --- Star
* Sort1 --- Apob

## Genes
* Cyp27a1 (117705443): sterol 26-hydroxylase, mitochondrial isoform X1 [K00488; EC 1.14.15.15]
* Cyp7a1 (143438564): cytochrome P450 7A1 [K00489; EC 1.14.14.23]
* 117702297: LOW QUALITY PROTEIN: sterol O-acyltransferase 2-like [K00637; EC 2.3.1.26]
* Soat1 (117716546): sterol O-acyltransferase 1 isoform X1 [K00637; EC 2.3.1.26]
* Soat2 (117718851): sterol O-acyltransferase 2 [K00637; EC 2.3.1.26]
* Lcat (117723192): phosphatidylcholine-sterol acyltransferase [K00650; EC 2.3.1.43]
* Lipa (117717521): lysosomal acid lipase/cholesteryl ester hydrolase [K01052; EC 3.1.1.13]
* Lpl (117721429): lipoprotein lipase [K01059; EC 3.1.1.34]
* Apoe (117706532): apolipoprotein E [K04524]
* Lrp1 (117696330): prolow-density lipoprotein receptor-related protein 1 [K04550]
* Lrp1 (143436315): prolow-density lipoprotein receptor-related protein 1 isoform X1 [K04550]
* Abca1 (117708490): phospholipid-transporting ATPase ABCA1 [K05641]
* Abcb11 (117703778): bile salt export pump [K05664]
* Abcg5 (117717135): ATP-binding cassette sub-family G member 5 [K05683]
* Abcg8 (117717154): ATP-binding cassette sub-family G member 8 isoform X1 [K05684]
* Tspo (117718421): translocator protein [K05770]
* Vdac1 (117711430): voltage-dependent anion-selective channel protein 1 isoform X1 [K05862]
* 117717634: LOW QUALITY PROTEIN: voltage-dependent anion-selective channel protein 1-like [K05862]
* Vapa (117693533): vesicle-associated membrane protein-associated protein A isoform X1 [K06096]
* Lrp2 (117703418): low-density lipoprotein receptor-related protein 2 isoform X1 [K06233]
* Cd36 (117720312): platelet glycoprotein 4 [K06259]
* Apoa1 (117699369): apolipoprotein A-I [K08757]
* Apoa2 (117721544): apolipoprotein A-II [K08758]
* Apoc3 (143439138): apolipoprotein C-III [K08759]
* Apoa4 (117699343): apolipoprotein A-IV [K08760]
* Apoa4 (143439137): apolipoprotein A-IV [K08760]
* Pltp (117702416): phospholipid transfer protein [K08761]
* Angptl4 (117696386): angiopoietin-like 4 [K08767]
* Mylip (117714001): E3 ubiquitin-protein ligase MYLIP [K10637; EC 2.3.2.27]
* Vapb (117703348): vesicle-associated membrane protein-associated protein B\/C isoform X3 [K10707]
* Npc1 (117719564): NPC intracellular cholesterol transporter 1 [K12385]
* Sort1 (117706862): sortilin [K12388]
* Ldlr (117713690): low-density lipoprotein receptor isoform X3 [K12473]
* Ldlrap1 (117708504): low density lipoprotein receptor adapter protein 1 isoform X1 [K12474]
* Pcsk9 (117708964): proprotein convertase subtilisin/kexin type 9 [K13050; EC 3.4.21.-]
* Npc2 (117697323): Niemann-Pick C2 protein [K13443]
* Npc2 (143436970): NPC intracellular cholesterol transporter 2 [K13443]
* Scarb1 (117697846): scavenger receptor class B member 1 isoform X1 [K13885]
* Scarb1 (143437812): scavenger receptor class B member 1 isoform X1 [K13885]
* Nceh1 (117707262): neutral cholesterol ester hydrolase 1 [K14349; EC 3.1.1.-]
* Apob (117717065): apolipoprotein B-100 [K14462]
* Vdac2 (117705417): voltage-dependent anion-selective channel protein 2 [K15040]
* Vdac3 (117721707): voltage-dependent anion-selective channel protein 3 isoform X1 [K15041]
* Star (117721800): steroidogenic acute regulatory protein, mitochondrial [K16931]
* Apoh (117711335): beta-2-glycoprotein 1 [K17305]
* Osbpl5 (117712384): oxysterol-binding protein-related protein 5 isoform X1 [K20464]
* Lipc (117699846): hepatic triacylglycerol lipase [K22283; EC 3.1.1.3]
* Lipc (143439737): hepatic triacylglycerol lipase isoform X1 [K22283; EC 3.1.1.3]
* Lipg (117719927): endothelial lipase [K22284; EC 3.1.1.3]
* Apoc1 (117720539): apolipoprotein C-I [K22286]
* Apoc2 (117722961): apolipoprotein C-II [K22287]
* Angptl3 (117708813): angiopoietin-like 3 [K22288]
* Angptl8 (117713678): angiopoietin-like 8 [K22289]
* Lrpap1 (117712640): alpha-2-macroglobulin receptor-associated protein [K22290]
* Stard3 (117709920): stAR-related lipid transfer protein 3 [K22291]
* Stard3nl (117714108): STARD3 N-terminal-like protein [K28800]
